Subunit: CRIP2
Organism: Homo sapiens

Predicted complexes listed under this subunit:
- MSC, CRIP2 [hu.MAP3]
- CRIP2, FMNL2 [hu.MAP3]